A KEGG organism pathway
Organism: Parafrankia sp. EAN1pec (Prokaryotes > Bacteria > Actinomycetota > Parafrankia)
Derived from the reference map by orthology, which does not show that the pathway is active here.

Reactions
* Dolichyl phosphate D-mannose + [Protein]-L-serine <=> Dolichyl phosphate + G13027 (R07620, EC 2.4.1.109). Catalysed by dolichyl-phosphate-mannose-protein mannosyltransferase: Franean1_0743, Franean1_3663.

The pathway described above: Other types of O-glycan biosynthesis - Parafrankia sp. EAN1pec
KEGG pathway fre00514
Class: Metabolism > Glycan biosynthesis and metabolism
